Bacteriochlorophyll biosynthesis (light-independent) in Sandarakinorhabdus cyanobacteriorum

Class: Porphyrin-containing compound metabolism. Proteins placed by automatic annotation (unreviewed entries).

Member: ferredoxin:protochlorophyllide reductase (ATP-dependent) (EC 1.3.7.7). Genes: bchL (CHU93_06635, A0A255YN42), bchN (CHU93_06620, A0A255YN83), bchB (CHU93_06625, A0A255YPS6)
  chlorophyllide a + oxidized 2[4Fe-4S]-[ferredoxin] + 2 ADP + 2 phosphate = protochlorophyllide a + reduced 2[4Fe-4S]-[ferredoxin] + 2 ATP + 2 H2O [RHEA:28202]
Member: magnesium-protoporphyrin IX monomethyl ester (oxidative) cyclase (EC 1.14.13.81). Genes: acsF (CHU93_06665, A0A255YN50)
  Mg-protoporphyrin IX 13-monomethyl ester + 3 NADPH + 3 O2 + 2 H(+) = 3,8-divinyl protochlorophyllide a + 3 NADP(+) + 5 H2O [RHEA:33235]
